Na+-translocating NADH dehydrogenase in Vibrio anguillarum M3

Genome GCF_000462975.1 (Gammaproteobacteria); 7 of 7 orthologous groups present.

- NqrA, Na+-transporting NADH:ubiquinone oxidoreductase, subunit NqrA (COG1726; EC 7.2.1.1): N175_RS04355 (WP_026027642.1, 446 aa)
- NqrB, Na+-transporting NADH:ubiquinone oxidoreductase, subunit NqrB (COG1805; EC 7.2.1.1): N175_RS04360 (WP_013856172.1, 414 aa)
- NqrC, Na+-transporting NADH:ubiquinone oxidoreductase, subunit NqrC (COG2869; EC 7.2.1.1): N175_RS04365 (WP_013856173.1, 255 aa)
- NqrD, Na+-transporting NADH:ubiquinone oxidoreductase, subunit NqrD (COG1347; EC 7.2.1.1): N175_RS04370 (WP_013856174.1, 210 aa)
- NqrE, Na+-transporting NADH:ubiquinone oxidoreductase, subunit NqrE (COG2209; EC 7.2.1.1): N175_RS04375 (WP_013856175.1, 198 aa)
- NqrF, Na+-transporting NADH:ubiquinone oxidoreductase, subunit NqrF (COG2871; EC 7.2.1.1): N175_RS04380 (WP_013856176.1, 407 aa)
- NqrM, Na+-NQR maturation protein NqrM (COG2991): N175_RS04390 (WP_013856179.1, 77 aa), N175_RS08600 (WP_013856966.1, 67 aa)
